Fatty acid degradation - Allobranchiibius sp. GilTou73
KEGG pathway alx00071
Organism: Allobranchiibius sp. GilTou73 (Prokaryotes > Bacteria > Actinomycetota > Allobranchiibius)
The steps and any description are KEGG's general ones. This genome's genes are matched to them by orthology.
Class: Metabolism > Lipid metabolism

beta-Oxidation (module M00087, partly present):
1. Palmitoyl-CoA => trans-Hexadec-2-enoyl-CoA. Palmitoyl-CoA + FAD <=> trans-Hexadec-2-enoyl-CoA + FADH2 (R01279, EC 1.3.3.6, 1.3.8.7). Catalysed by acyl-CoA oxidase: LVQ62_06905; acyl-CoA dehydrogenase: LVQ62_12825, LVQ62_14885.
2. trans-Hexadec-2-enoyl-CoA <=> (S)-3-Hydroxyhexadecanoyl-CoA. Reaction R04738. No gene is listed for this step.
3. (S)-3-Hydroxyhexadecanoyl-CoA <=> 3-Oxopalmitoyl-CoA. Reaction R04737. No gene is listed for this step.
4. 3-Oxopalmitoyl-CoA <=> Tetradecanoyl-CoA + Acetyl-CoA. Tetradecanoyl-CoA + Acetyl-CoA <=> CoA + 3-Oxopalmitoyl-CoA (R03991, EC 2.3.1.16). Catalysed by acetyl-CoA acyltransferase: LVQ62_10875.
5. Tetradecanoyl-CoA => trans-Tetradec-2-enoyl-CoA. Tetradecanoyl-CoA + FAD <=> trans-Tetradec-2-enoyl-CoA + FADH2 (R03990, EC 1.3.3.6, 1.3.8.7). Catalysed by acyl-CoA oxidase: LVQ62_06905; acyl-CoA dehydrogenase: LVQ62_12825, LVQ62_14885.
6. trans-Tetradec-2-enoyl-CoA <=> (S)-3-Hydroxytetradecanoyl-CoA. Reaction R04740. No gene is listed for this step.
7. (S)-3-Hydroxytetradecanoyl-CoA <=> 3-Oxotetradecanoyl-CoA. Reaction R04739. No gene is listed for this step.
8. 3-Oxotetradecanoyl-CoA <=> Lauroyl-CoA + Acetyl-CoA. Lauroyl-CoA + Acetyl-CoA <=> CoA + 3-Oxotetradecanoyl-CoA (R03858, EC 2.3.1.16). Catalysed by acetyl-CoA acyltransferase: LVQ62_10875.
9. Lauroyl-CoA => 2-trans-Dodecenoyl-CoA. Lauroyl-CoA + FAD <=> 2-trans-Dodecenoyl-CoA + FADH2 (R03857, EC 1.3.3.6, 1.3.8.7). Catalysed by acyl-CoA oxidase: LVQ62_06905; acyl-CoA dehydrogenase: LVQ62_12825, LVQ62_14885.
10. 2-trans-Dodecenoyl-CoA <=> (S)-3-Hydroxydodecanoyl-CoA. Reaction R04170. No gene is listed for this step.
11. (S)-3-Hydroxydodecanoyl-CoA <=> 3-Oxododecanoyl-CoA. Reaction R04741. No gene is listed for this step.
12. 3-Oxododecanoyl-CoA <=> Decanoyl-CoA + Acetyl-CoA. Decanoyl-CoA + Acetyl-CoA <=> CoA + 3-Oxododecanoyl-CoA (R04742, EC 2.3.1.16). Catalysed by acetyl-CoA acyltransferase: LVQ62_10875.
13. Decanoyl-CoA => trans-Dec-2-enoyl-CoA. Decanoyl-CoA + FAD <=> trans-Dec-2-enoyl-CoA + FADH2 (R04754, EC 1.3.3.6, 1.3.8.7). Catalysed by acyl-CoA oxidase: LVQ62_06905; acyl-CoA dehydrogenase: LVQ62_12825, LVQ62_14885.
14. trans-Dec-2-enoyl-CoA <=> (S)-Hydroxydecanoyl-CoA. Reaction R04744. No gene is listed for this step.
15. (S)-Hydroxydecanoyl-CoA <=> 3-Oxodecanoyl-CoA. Reaction R04743. No gene is listed for this step.
16. 3-Oxodecanoyl-CoA <=> Octanoyl-CoA + Acetyl-CoA. Octanoyl-CoA + Acetyl-CoA <=> CoA + 3-Oxodecanoyl-CoA (R03778, EC 2.3.1.16). Catalysed by acetyl-CoA acyltransferase: LVQ62_10875.
17. Octanoyl-CoA => trans-Oct-2-enoyl-CoA. Octanoyl-CoA + FAD <=> trans-Oct-2-enoyl-CoA + FADH2 (R03777, EC 1.3.3.6, 1.3.8.7). Catalysed by acyl-CoA oxidase: LVQ62_06905; acyl-CoA dehydrogenase: LVQ62_12825, LVQ62_14885.
18. trans-Oct-2-enoyl-CoA <=> (S)-3-Hydroxyoctanoyl-CoA. Reaction R04746. No gene is listed for this step.
19. (S)-3-Hydroxyoctanoyl-CoA <=> 3-Oxooctanoyl-CoA. Reaction R04745. No gene is listed for this step.
20. 3-Oxooctanoyl-CoA <=> Hexanoyl-CoA + Acetyl-CoA. Hexanoyl-CoA + Acetyl-CoA <=> CoA + 3-Oxooctanoyl-CoA (R04747, EC 2.3.1.16). Catalysed by acetyl-CoA acyltransferase: LVQ62_10875.
21. Hexanoyl-CoA => trans-Hex-2-enoyl-CoA. Hexanoyl-CoA + FAD <=> trans-Hex-2-enoyl-CoA + FADH2 (R04751, EC 1.3.3.6, 1.3.8.7). Catalysed by acyl-CoA oxidase: LVQ62_06905; acyl-CoA dehydrogenase: LVQ62_12825, LVQ62_14885.
22. trans-Hex-2-enoyl-CoA <=> (S)-Hydroxyhexanoyl-CoA. Reaction R04749. No gene is listed for this step.
23. (S)-Hydroxyhexanoyl-CoA <=> 3-Oxohexanoyl-CoA. Reaction R04748. No gene is listed for this step.
24. 3-Oxohexanoyl-CoA <=> Butanoyl-CoA + Acetyl-CoA. Acetyl-CoA + Butanoyl-CoA <=> CoA + 3-Oxohexanoyl-CoA (R01177, EC 2.3.1.16, 2.3.1.9). Catalysed by acetyl-CoA C-acetyltransferase: LVQ62_00030, LVQ62_06915, LVQ62_08725, LVQ62_12860; acetyl-CoA acyltransferase: LVQ62_10875.
25. Butanoyl-CoA => Crotonoyl-CoA. Butanoyl-CoA + FAD <=> FADH2 + Crotonoyl-CoA (R01175, EC 1.3.3.6, 1.3.8.7). Catalysed by acyl-CoA oxidase: LVQ62_06905; acyl-CoA dehydrogenase: LVQ62_12825, LVQ62_14885.
26. Crotonoyl-CoA <=> (S)-3-Hydroxybutanoyl-CoA. Reaction R03026. No gene is listed for this step.
27. (S)-3-Hydroxybutanoyl-CoA <=> Acetoacetyl-CoA. Reaction R01975. No gene is listed for this step.
28. Acetoacetyl-CoA <=> Acetyl-CoA. 2 Acetyl-CoA <=> CoA + Acetoacetyl-CoA (R00238, EC 2.3.1.16, 2.3.1.9). Catalysed by acetyl-CoA C-acetyltransferase: LVQ62_00030, LVQ62_06915, LVQ62_08725, LVQ62_12860; acetyl-CoA acyltransferase: LVQ62_10875.

Further reactions:
- Hexadecanoic acid <=> Palmitoyl-CoA. ATP + Hexadecanoic acid + CoA <=> AMP + Palmitoyl-CoA + Diphosphate (R01280, EC 6.2.1.3). Catalysed by long-chain-fatty-acid---CoA ligase: LVQ62_00350, LVQ62_12805, LVQ62_15030.
- Glutaryl-CoA => Crotonoyl-CoA. Glutaryl-CoA + FAD <=> FADH2 + Crotonoyl-CoA + CO2 (R02487, EC 1.3.8.6). Catalysed by glutaryl-CoA dehydrogenase: LVQ62_00365, LVQ62_01640, LVQ62_14675.
- Aldehyde <=> Fatty acid. Aldehyde + NAD+ + H2O <=> Fatty acid + NADH + H+ (R00631, EC 1.2.1.3). Catalysed by aldehyde dehydrogenase (NAD+): LVQ62_08265.

Modules complete in this genome:
- beta-Oxidation, acyl-CoA synthesis (M00086)
